Carbohydrate-active enzymes of one genome, by CAZy family (JGI protein ids).
Glycoside Hydrolases (GH) in 299 proteins; GlycosylTransferases (GT) in 114 proteins; Polysaccharide Lyases (PL) in 22 proteins; Carbohydrate Esterases (CE) in 32 proteins; Auxiliary Activitys (AA) in 64 proteins; Carbohydrate-Binding Modules (CBM) in 85 proteins

GH1 (3): 143691; 171821; 182471
GH2 (10): 186563; 188507; 183649; 189281; 148005; 176657; 186625; 189278; 173998; 189012
GH3 (25): 174333; 189166; 188774; 185752; 20706; 187536; 184280; 189622; 164913; 157902; 183021; 184573; 187626; 172551; 174584; 73348; 185726; 164701; 164876; 41879; 170545; 189189; 187064; 190054; 186437
GH5 (15): 178897; 12579; 171257; 120492; 160374; 161336; 189197; 184512; 189123; 184975; 178168; 178963; 169588; 171768; 7016
GH5+CBM1 (1): 13257
GH6 (1): 177538
GH7 (2): 166339; 184951
GH7+CBM1 (1): 148755
GH10 (1): 187350
GH10+CBM1 (1): 171943
GH11 (2): 168600; 176015
GH12 (1): 122792
GH13 (7): 46618; 176888; 127377; 77705; 148051; 165194; 166399
GH13+GH133 (1): 149122
GH13+GT5 (3): 179648; 162881; 112331
GH15+CBM20 (1): 170424
GH16 (15): 153518; 173618; 172465; 157088; 171487; 148550; 178295; 163693; 189434; 110182; 125872; 45620; 184267; 142352; 153962
GH17 (5): 172238; 158269; 26091; 183258; 177687
GH18 (11): 126835; 179864; 172175; 166138; 176116; 126175; 166850; 156468; 171029; 168993; 169520
GH18+CBM18+GH18 (1): 176420
GH19 (1): 108407
GH20 (2): 55262; 158098
GH25 (2): 164327; 188986
GH27 (2): 186949; 185902
GH27+CBMnc (2): 177042; 169311
GH28 (14): 168382; 170411; 26821; 187152; 188660; 150308; 174572; 181949; 186998; 95312; 178916; 180844; 20729; 168381
GH31 (9): 186500; 189844; 187105; 184407; 186465; 110519; 40526; 186270; 187458
GH32 (2): 151416; 164653
GH33 (1): 183230
GH35 (6): 174760; 164368; 186184; 170645; 167033; 168383
GH36 (4): 187047; 188279; 4568; 168899
GH37 (1): 97936
GH38 (1): 160139
GH43 (13): 177918; 179977; 60690; 170309; 181777; 65069; 148559; 187792; 74973; 154891; 181776; 188620; 144116
GH43+CBM35 (3): 172879; 53604; 163878
GH43+CBM91 (5): 185078; 185217; 168384; 175508; 177471
GH43+CBMnc (1): 182855
GH45 (1): 189081
GH47 (6): 93871; 66121; 143605; 77906; 70614; 2475
GH51 (2): 187800; 13361
GH53 (1): 188174
GH54+CBM42 (1): 180989
GH55 (3): 176414; 165130; 189930
GH55+CBM50 (1): 169519
GH62 (1): 188770
GH63 (1): 21357
GH65 (1): 179227
GH67 (1): 31364
GH71 (5): 173180; 168998; 158722; 184517; 180036
GH71+CBM24+CBM24 (1): 182737
GH71+CBM24+CBM24+CBM24 (1): 164932
GH72 (2): 34737; 148717
GH72+CBM43 (3): 2445; 169847; 119743
GH74 (1): 186837
GH74+CBM1 (1): 165381
GH75 (2): 29392; 25702
GH76 (4): 167066; 189796; 18377; 149035
GH78 (8): 171422; 189187; 181693; 186680; 186154; 185086; 174569; 188080
GH79+CBMnc+GH78 (1): 171583
GH81 (1): 176044
GH88 (3): 178013; 184644; 187679
GH92 (5): 174708; 184507; 175861; 101519; 167579
GH93 (2): 16838; 78138
GH95 (3): 20408; 179771; 156973
GH95+GH1 (1): 166574
GH105 (4): 172626; 166493; 33013; 179972
GH114 (2): 84984; 156232
GH115 (3): 165177; 184768; 164757
GH125 (1): 186520
GH127 (1): 188549
GH128 (1): 142372
GH131 (1): 161052
GH132 (2): 178187; 173125
GH135 (3): 158987; 85032; 181238
GH140 (1): 165536
GH142 (1): 177999
GH154 (3): 170741; 185161; 184642
GHnc (9): 186137; 132467; 181570; 187585; 185211; 177622; 184859; 48189; 134436
GHnc+CBM50 (1): 160536
GT1 (14): 185862; 46635; 93625; 186029; 106774; 77584; 165348; 181859; 136552; 165701; 187829; 175871; 122197; 65044
GT2 (17): 90164; 176741; 166387; 162056; 21906; 46788; 29930; 150877; 170848; 144240; 186757; 138342; 159668; 155675; 188840; 158282; 185130
GT3 (1): 154862
GT4 (6): 161600; 84925; 181240; 151436; 71569; 160792
GT8 (5): 87519; 181187; 176542; 177556; 168151
GT15 (3): 154156; 28930; 168047
GT20 (4): 147289; 111165; 10684; 103578
GT21 (1): 169581
GT22 (4): 73411; 172066; 174682; 165072
GT24 (1): 83485
GT31 (4): 146004; 174809; 28097; 160600
GT32 (8): 172643; 26221; 164764; 95570; 161339; 158798; 163140; 155653
GT33 (1): 101962
GT34 (2): 174268; 92184
GT35 (1): 96655
GT39 (3): 149875; 105609; 60409
GT41 (1): 125706
GT48 (1): 141830
GT50 (1): 147997
GT57 (2): 127019; 53678
GT58 (1): 23034
GT59 (1): 168816
GT62 (3): 146345; 168738; 132522
GT66 (1): 60368
GT69 (4): 130069; 184641; 142548; 67768
GT71 (3): 127440; 71412; 188953
GT76 (1): 98309
GT90 (1): 149417
GT90+GT8 (1): 164799
GTnc (14): 160385; 147518; 188848; 162404; 43258; 176335; 91821; 127583; 170463; 176393; 186973; 181946; 149082; 181947
PL1 (10): 34429; 188522; 168602; 126546; 146743; 187207; 109642; 187856; 174725; 173181
PL3 (3): 144747; 181993; 167774
PL4 (4): 172552; 108906; 8124; 56982
PL9 (1): 170310
PL11 (1): 185898
PL20 (1): 42187
PL26 (1): 106302
PL27 (1): 180172
CE1 (2): 186369; 181835
CE4 (6): 112265; 183848; 74824; 155266; 185767; 23829
CE5 (4): 175324; 170652; 91221; 131485
CE8 (2): 176366; 188304
CE9 (1): 59833
CE12 (2): 190072; 90033
CE16 (5): 181571; 187320; 179441; 186946; 171266
CEnc (8): 180400; 176963; 148067; 170177; 184352; 179596; 148732; 175304
AA1 (10): 171840; 187085; 186450; 185121; 178036; 166169; 186265; 187214; 153354; 186268
AA2 (2): 175119; 65949
AA3 (32): 189191; 190010; 171765; 159026; 172564; 175967; 142765; 9606; 164609; 189287; 184442; 189710; 185023; 189656; 174520; 185769; 161883; 180005; 166460; 186871; 184646; 169425; 168470; 169358; 188273; 178023; 175553; 189644; 187000; 186185; 190089; 189737
AA4 (2): 189625; 187609
AA6 (1): 149259
AA8 (1): 172566
AA8+AA3 (1): 180374
AA9 (8): 54404; 172665; 155887; 162860; 175596; 96215; 164426; 164666
AA9+CBM1 (2): 158712; 189269
AA11 (2): 189682; 156275
AA13+CBM20 (1): 173748
AA16 (1): 42794
CBM1+GH5 (1): 185711
CBM1+GH6 (1): 184399
CBM13 (2): 182071; 160501
CBM14 (1): 175991
CBM18+CBM18 (1): 103312
CBM18+CBM18+GH18 (4): 185624; 169738; 186926; 185842
CBM18+CE4+CBM18 (1): 169252
CBM18+GH16 (1): 150720
CBM18+GH18 (5): 168260; 186210; 174788; 176537; 170314
CBM21 (1): 55152
CBM24+CBM24+CBM24+CBM24 (1): 179984
CBM48 (2): 108190; 138997
CBM48+GH13 (1): 146712
CBM50 (1): 184851
CBM50+CBM18+CBM18+CBM18 (1): 169329
CBM50+CBM18+GH18 (2): 171529; 168670
CBM50+CBM50 (2): 181995; 176115
CBM50+CBM50+CBM18+GH18 (5): 185906; 175978; 156203; 185756; 184860
CBM50+CBM50+CBM50 (5): 166705; 168540; 189102; 167753; 185554
CBM50+CBM50+CBM50+CBM50 (3): 155322; 186928; 111458
CBM50+CBM50+CBM50+CBM50+CBM50 (1): 169739
CBM50+GH55 (1): 187635
CBM63 (1): 162216
CBM67+GH78 (2): 169062; 102228
CBM87+CE18 (1): 170241
CBMnc+GH78 (1): 184515

Name of this entry: Aspergillus multicolor CBS 133.54 (Aspmul1_1).